Pathway: Aminoacyl-tRNA biosynthesis - Paradevosia tibetensis
KEGG pathway yti00970
Organism: Paradevosia tibetensis (Prokaryotes > Bacteria > Alphaproteobacteria > Paradevosia)
The steps and any description are KEGG's general ones. This genome's genes are matched to them by orthology.
Class: Genetic Information Processing > Translation

## Reactions
* L-Tyrosine => L-Tyrosyl-tRNA(Tyr). ATP + L-Tyrosine + tRNA(Tyr) <=> AMP + Diphosphate + L-Tyrosyl-tRNA(Tyr) (R02918, EC 6.1.1.1). Catalysed by tyrosyl-tRNA synthetase: FNA67_11900.
* L-Alanine => L-Alanyl-tRNA. ATP + L-Alanine + tRNA(Ala) <=> AMP + Diphosphate + L-Alanyl-tRNA (R03038, EC 6.1.1.7). Catalysed by alanyl-tRNA synthetase: alaS (FNA67_14040).
* L-Arginine => L-Arginyl-tRNA(Arg). ATP + L-Arginine + tRNA(Arg) <=> AMP + Diphosphate + L-Arginyl-tRNA(Arg) (R03646, EC 6.1.1.19). Catalysed by arginyl-tRNA synthetase: FNA67_11455.
* L-Asparaginyl-tRNA(Asn) => L-Aspartyl-tRNA(Asn). L-Asparaginyl-tRNA(Asn) + L-Glutamate + Orthophosphate + ADP <=> L-Aspartyl-tRNA(Asn) + L-Glutamine + ATP + H2O (R04212, EC 6.3.5.6). Catalysed by aspartyl-tRNA(Asn)/glutamyl-tRNA(Gln) amidotransferase subunit A: gatA (FNA67_12885); aspartyl-tRNA(Asn)/glutamyl-tRNA(Gln) amidotransferase subunit B: gatB (FNA67_12850); aspartyl-tRNA(Asn)/glutamyl-tRNA(Gln) amidotransferase subunit C: gatC (FNA67_12900).
* L-Cysteine => L-Cysteinyl-tRNA(Cys). ATP + L-Cysteine + tRNA(Cys) <=> AMP + Diphosphate + L-Cysteinyl-tRNA(Cys) (R03650, EC 6.1.1.16). Catalysed by cysteinyl-tRNA synthetase: FNA67_06905.
* Glutaminyl-tRNA => L-Glutamyl-tRNA(Gln). Glutaminyl-tRNA + L-Glutamate + Orthophosphate + ADP <=> L-Glutamyl-tRNA(Gln) + L-Glutamine + ATP + H2O (R03905, EC 6.3.5.7). Catalysed by aspartyl-tRNA(Asn)/glutamyl-tRNA(Gln) amidotransferase subunit A: gatA; aspartyl-tRNA(Asn)/glutamyl-tRNA(Gln) amidotransferase subunit B: gatB; aspartyl-tRNA(Asn)/glutamyl-tRNA(Gln) amidotransferase subunit C: gatC.
* Glycine => Glycyl-tRNA(Gly). ATP + Glycine + tRNA(Gly) <=> AMP + Diphosphate + Glycyl-tRNA(Gly) (R03654, EC 6.1.1.14). Catalysed by glycyl-tRNA synthetase alpha chain: FNA67_05420; glycyl-tRNA synthetase beta chain: FNA67_05450.
* L-Histidine => L-Histidyl-tRNA(His). ATP + L-Histidine + tRNA(His) <=> AMP + Diphosphate + L-Histidyl-tRNA(His) (R03655, EC 6.1.1.21). Catalysed by histidyl-tRNA synthetase: FNA67_04670.
* L-Isoleucine => L-Isoleucyl-tRNA(Ile). ATP + L-Isoleucine + tRNA(Ile) <=> AMP + Diphosphate + L-Isoleucyl-tRNA(Ile) (R03656, EC 6.1.1.5). Catalysed by isoleucyl-tRNA synthetase: FNA67_04785.
* L-Leucine => L-Leucyl-tRNA. ATP + L-Leucine + tRNA(Leu) <=> AMP + Diphosphate + L-Leucyl-tRNA (R03657, EC 6.1.1.4). Catalysed by leucyl-tRNA synthetase: FNA67_21005.
* L-Lysine => L-Lysyl-tRNA. ATP + L-Lysine + tRNA(Lys) <=> AMP + Diphosphate + L-Lysyl-tRNA (R03658, EC 6.1.1.6). Catalysed by lysyl-tRNA synthetase, class I: FNA67_03990.
* L-Methionine => L-Methionyl-tRNA. ATP + L-Methionine + tRNA(Met) <=> AMP + Diphosphate + L-Methionyl-tRNA (R03659, EC 6.1.1.10). Catalysed by methionyl-tRNA synthetase: FNA67_10745.
* L-Methionyl-tRNA + 10-Formyltetrahydrofolate <=> Tetrahydrofolate + N-Formylmethionyl-tRNA (R03940, EC 2.1.2.9). Catalysed by methionyl-tRNA formyltransferase: FNA67_01715.
* L-Phenylalanine => L-Phenylalanyl-tRNA(Phe). ATP + L-Phenylalanine + tRNA(Phe) <=> AMP + Diphosphate + L-Phenylalanyl-tRNA(Phe) (R03660, EC 6.1.1.20). Catalysed by phenylalanyl-tRNA synthetase alpha chain: pheS (FNA67_00940); phenylalanyl-tRNA synthetase beta chain: FNA67_00925.
* L-Proline => L-Prolyl-tRNA(Pro). ATP + L-Proline + tRNA(Pro) <=> AMP + Diphosphate + L-Prolyl-tRNA(Pro) (R03661, EC 6.1.1.15). Catalysed by prolyl-tRNA synthetase: FNA67_11020.
* L-Serine => L-Seryl-tRNA(Ser). ATP + L-Serine + tRNA(Ser) <=> AMP + Diphosphate + L-Seryl-tRNA(Ser) (R03662, EC 6.1.1.11). Catalysed by seryl-tRNA synthetase: serS (FNA67_11415).
* L-Threonine => L-Threonyl-tRNA(Thr). ATP + L-Threonine + tRNA(Thr) <=> AMP + Diphosphate + L-Threonyl-tRNA(Thr) (R03663, EC 6.1.1.3). Catalysed by threonyl-tRNA synthetase: thrS (FNA67_13620).
* L-Tryptophan => L-Tryptophanyl-tRNA(Trp). ATP + L-Tryptophan + tRNA(Trp) <=> AMP + Diphosphate + L-Tryptophanyl-tRNA(Trp) (R03664, EC 6.1.1.2). Catalysed by tryptophanyl-tRNA synthetase: trpS (FNA67_21550).
* L-Valine => L-Valyl-tRNA(Val). ATP + L-Valine + tRNA(Val) <=> AMP + Diphosphate + L-Valyl-tRNA(Val) (R03665, EC 6.1.1.9). Catalysed by valyl-tRNA synthetase: FNA67_11495.
* L-Aspartate => L-Aspartyl-tRNA(Asp). tRNA(Asp) + L-Aspartate + ATP <=> L-Aspartyl-tRNA(Asp) + Diphosphate + AMP (R05577, EC 6.1.1.12). Catalysed by aspartyl-tRNA synthetase: aspS (FNA67_12790).
* L-Glutamate => L-Glutamyl-tRNA(Glu). tRNA(Glu) + L-Glutamate + ATP <=> L-Glutamyl-tRNA(Glu) + Diphosphate + AMP (R05578, EC 6.1.1.17). Catalysed by glutamyl-tRNA synthetase: FNA67_06890, FNA67_10110.
* L-Serine => L-Seryl-tRNA(Sec). ATP + L-Serine + tRNA(Sec) <=> AMP + Diphosphate + L-Seryl-tRNA(Sec) (R08218, EC 6.1.1.11). Catalysed by seryl-tRNA synthetase: serS.

## Other genes on the map
* FNA67_00460: tRNA-Arg [K14219]
* FNA67_00840: tRNA-Ala [K14218]
* FNA67_01025: tRNA-Leu [K14228]
* FNA67_02470: tRNA-Ser [K14233]
* FNA67_02795: tRNA-Arg [K14219]
* FNA67_02885: tRNA-Gly [K14225]
* FNA67_03955: tRNA-Gly [K14225]
* FNA67_04210: tRNA-Thr [K14234]
* FNA67_04270: tRNA-Phe [K14231]
* FNA67_04640: tRNA-His [K14226]
* FNA67_06215: tRNA-Gln [K14223]
* FNA67_06220: tRNA-Pro [K14232]
* FNA67_08460: tRNA-Gln [K14223]
* FNA67_08875: tRNA-Ser [K14233]
* FNA67_09775: tRNA-Pro [K14232]
* FNA67_09955: tRNA-Glu [K14224]
* FNA67_09960: tRNA-Glu [K14224]
* FNA67_10285: tRNA-Ser [K14233]
* FNA67_10945: tRNA-Lys [K14229]
* FNA67_11200: tRNA-Asp [K14221]
* FNA67_11205: tRNA-Val [K14237]
* FNA67_11295: tRNA-Leu [K14228]
* FNA67_11560: tRNA-Cys [K14222]
* FNA67_11650: tRNA-Asn [K14220]
* FNA67_11760: tRNA-Pro [K14232]
* FNA67_11820: tRNA-Arg [K14219]
* FNA67_13125: tRNA-Leu [K14228]
* FNA67_13435: tRNA-Trp [K14235]
* FNA67_13440: tRNA-Gly [K14225]
* FNA67_13485: tRNA-Tyr [K14236]
* FNA67_13535: tRNA-Thr [K14234]
* FNA67_13765: tRNA-Leu [K14228]
* FNA67_14445: tRNA-Lys [K14229]
* FNA67_15270: tRNA-Met [K14230]
* FNA67_16920: tRNA-Ala [K14218]
* FNA67_16925: tRNA-Ile [K14227]
* FNA67_17500: tRNA-Met [K14230]
* FNA67_18330: tRNA-Val [K14237]
* FNA67_18335: tRNA-Val [K14237]
* FNA67_18840: tRNA-Met [K14230]
* FNA67_18905: tRNA-Ala [K14218]
* FNA67_18910: tRNA-Ile [K14227]
* FNA67_19220: tRNA-Arg [K14219]
* FNA67_19360: tRNA-Leu [K14228]
* FNA67_19665: tRNA-Ser [K14233]
* FNA67_20065: tRNA-Ala [K14218]
* FNA67_20495: tRNA-Thr [K14234]
* FNA67_20930: tRNA-Gly [K14225]

## Compounds on the reference map, across all species
L-Glutamate; Glycine; L-Alanine; L-Lysine; L-Aspartate; L-Arginine; L-Glutamine; L-Serine; L-Methionine; L-Tryptophan; L-Phenylalanine; L-Tyrosine; L-Cysteine; Tetrahydrofolate; L-Leucine; L-Histidine; L-Proline; L-Asparagine; L-Valine; L-Threonine; 10-Formyltetrahydrofolate; L-Isoleucine; L-Alanyl-tRNA; O-Phospho-L-serine; L-Lysyl-tRNA; L-Leucyl-tRNA; L-Arginyl-tRNA(Arg); Glutaminyl-tRNA; Glycyl-tRNA(Gly); L-Methionyl-tRNA; L-Seryl-tRNA(Ser); L-Valyl-tRNA(Val); L-Prolyl-tRNA(Pro); L-Tyrosyl-tRNA(Tyr); L-Aspartyl-tRNA(Asp); L-Glutamyl-tRNA(Glu); L-Histidyl-tRNA(His); L-Threonyl-tRNA(Thr); L-Cysteinyl-tRNA(Cys); L-Isoleucyl-tRNA(Ile); N-Formylmethionyl-tRNA; L-Asparaginyl-tRNA(Asn); L-Phenylalanyl-tRNA(Phe); L-Tryptophanyl-tRNA(Trp); L-Glutamyl-tRNA(Gln); L-Aspartyl-tRNA(Asn); L-Seryl-tRNA(Sec); L-Selenocysteinyl-tRNA(Sec); L-Pyrrolysine; O-Phosphoseryl-tRNA(Sec); O-Phosphoseryl-tRNA(Cys); L-Pyrrolysyl-tRNA(Pyl)

## Related pathways
* Alanine, aspartate and glutamate metabolism; Glycine, serine and threonine metabolism; Cysteine and methionine metabolism; Valine, leucine and isoleucine biosynthesis; Lysine biosynthesis; Arginine and proline metabolism; Histidine metabolism; Tryptophan metabolism; Phenylalanine, tyrosine and tryptophan biosynthesis
